# Lipid metabolism > glycerolipid biosynthesis > phosphatidylcholine > phosphatidylcholine:diacylglycerol cholinephosphotransferase (PDCT)

Organism: Triticum turgidum
Source: MapMan bin assignment (PLAZA 5.0)

Genes assigned to this bin (1):
- TRITD7Av1G204340

Identifier: 5.2.5.7
Parent bin: Lipid metabolism > glycerolipid biosynthesis > phosphatidylcholine
